Gut microbiome atlas model msp_1822: Glycerolipid metabolism
Organism: unclassified Selenomonas (metagenomic species pangenome msp_1822)
4 reactions.
The model file names no subsystems; reactions are grouped by the subsystem or pathway that their identifiers have in BiGG, VMH, KEGG or MetaCyc, so a group may be only a fragment of its pathway.

1. acyl-CoA:sn-glycerol-3-phosphate 1-O-acyltransferase, EC 2.3.1.15
   Glycerol-3-phosphate + Acyl-CoA -> CoA + 1-Acyl-sn-glycerol 3-phosphate  (cytosol)

2. UDPglucose:1,2-diacylglycerol 3-D-glucosyltransferase, EC 2.4.1.157
   UDP-glucose + 1,2-Diacyl-sn-glycerol <-> UDP + Glcbeta1->3acyl2Gro  (cytosol)

3. Diglucosyl diacylglycerol synthase, EC 2.4.1.-
   UDP-glucose + Glcbeta1->3acyl2Gro <-> UDP + Diglucosyl-diacylglycerol  (cytosol)

4. Phosphatidylglycerol:membrane-derived-oligosaccharide-D-glucose, EC 2.7.8.20
   Phosphatidylglycerol + Diglucosyl-diacylglycerol <-> 1,2-Diacyl-sn-glycerol + Glycerophosphoglycoglycerolipid  (cytosol)